# RNA processing > pre-mRNA splicing > U1/U2/U4/U5-associated Sm accessory ribonucleoprotein complex > component Sm-F

Organism: Glycine max
Source: MapMan bin assignment (PLAZA 5.0)

Genes assigned to this bin (2):
- LOC100305783 (probable small nuclear ribonucleoprotein F)
- LOC100499965 (probable small nuclear ribonucleoprotein F)

Identifier: 16.2.2.6
Parent bin: RNA processing > pre-mRNA splicing > U1/U2/U4/U5-associated Sm accessory ribonucleoprotein complex
